EMBL GEMs Borrelia coriaceae Co53: genome-scale metabolic model of Borrelia coriaceae Co53
Built automatically with CarveMe from the RefSeq genome (Machado et al. 2018, PMID 30192979).

The model has 700 reactions, 582 metabolites and 144 genes. Metabolites by compartment: cytosol 389, extracellular space 110, periplasm 83.
The model file names no subsystems; reactions are grouped by the subsystem or pathway that their identifiers have in BiGG, VMH, KEGG or MetaCyc, so a group may be only a fragment of its pathway.

Subsystems (reactions, genes):
- Exchange and demand reactions: 109, 0
- Nucleotide Salvage Pathway: 54, 18
- Transport, Outer Membrane Porin: 53, 1
- Cofactor and Prosthetic Group Biosynthesis: 52, 20
- Transport, Inner Membrane: 36, 6
- Transport: 35, 6
- Transport, extracellular: 33, 6
- Alternate Carbon Metabolism: 31, 18
- Cell Envelope Biosynthesis: 30, 13
- Membrane Lipid Metabolism: 30, 3
- Murein Recycling: 29, 12
- Glycerophospholipid metabolism: 27, 5
- Glycolysis / Gluconeogenesis: 16, 11
- Inorganic Ion Transport and Metabolism: 14, 3
- Pentose phosphate pathway: 11, 5
- Purine and Pyrimidine Biosynthesis: 10, 4
- Aromatic Compound degradation: 9, 0
- Murein Biosynthesis: 9, 3
- Transport, Outer Membrane: 8, 1
- Reactions with no subsystem: 8, 5
- Methionine Metabolism: 7, 4
- Cysteine Metabolism: 6, 4
- Folate Metabolism: 6, 2
- Sterol Biosynthesis: 6, 2
- Threonine and Lysine Metabolism: 4, 1
- Pyruvate metabolism: 3, 2
- Glycine and Serine Metabolism: 3, 1
- Purine metabolism: 3, 1
- Butanoate metabolism: 3, 1
- Oxidative Phosphorylation: 3, 1
- Pyrimidine metabolism: 3, 2
- Nucleotide Metabolism: 2, 2
- Nucleotides: 2, 2
- Arginine and proline metabolism: 2, 2
- Starch and sucrose metabolism: 2, 2
- Nitrogen metabolism: 2, 1
- Fatty acid activation: 2, 2
- Fatty Acid Metabolism: 2, 0
- Citric Acid Cycle: 2, 0
- Galactose metabolism: 2, 0
- Amino Acid Metabolism: 2, 0
- Biomass and maintenance functions: 2, 3
- Sulfur metabolism: 2, 0
- Pentose and glucuronate interconversions: 2, 0
- Glycine, serine, alanine, and threonine metabolism: 2, 1
- Aromatic Compounds Degradation, B Ketoadipate pathway: 1, 0
- Benzoate degradation: 1, 1
- Aminosugars metabolism: 1, 0
- Pyruvate Met: 1, 1
- IMP Biosynthesis: 1, 0
- Alanine and Aspartate Metabolism: 1, 0
- Cellulose Metabolism: 1, 0
- Secondary transporters: 1, 0
- Central Metabolism: 1, 1
- Glutamate metabolism: 1, 0
- Glyoxylate and dicarboxylate metabolism: 1, 1
- Glutathione metabolism: 1, 1
- Energy Metabolism: 1, 0
- Vitamins and Cofactor Biosynthesis: 1, 0
- Folate biosynthesis: 1, 0
- Anaplerotic Reactions: 1, 0
- Histidine metabolism: 1, 0
- Calvin cycle/Pentose phosphate pathway: 1, 0
- Pyridoxine Metabolism: 1, 0
- Carbon fixation: 1, 0
- Photosynthesis: 1, 0

Biomass reaction Biomass reaction: 0.000215957 10-Formyltetrahydrofolate + 0.497466 L-Alanine + 0.000215957 S-Adenosyl-L-methionine + 0.286451 L-Arginine + 0.233442 L-Asparagine + 0.233442 L-Aspartate + 52.4155 ATP + 0.00504062 Calcium + 0.00504062 Chloride + 0.000557809 Coenzyme A + 9.68419e-05 Co2+ + 0.129292 CTP + 0.000686609 Cu2+ + 0.0886878 L-Cysteine + 0.0253397 DATP + 0.0261638 DCTP + 0.0261638 DGTP + 0.0253397 DTTP + 0.000215957 Flavin adenine dinucleotide oxidized + 0.00650293 Fe2+ + 0.00756142 Fe3+ + 0.254849 L-Glutamine + 0.254849 L-Glutamate + 0.59329 Glycine + 0.208303 GTP + 47.0666 H2O + 0.0917461 L-Histidine + 0.281354 L-Isoleucine + 0.189029 Potassium + 0.436303 L-Leucine + 0.332324 L-Lysine + 0.148832 L-Methionine + 0.00840103 Magnesium + 0.000215957 5,10-Methylenetetrahydrofolate + 0.000669178 Mn2+ + 9.68419e-05 Menaquinol 8 + 0.00177318 Nicotinamide adenine dinucleotide + 0.000432883 Nicotinamide adenine dinucleotide phosphate + 0.179414 L-Phenylalanine + 0.214074 L-Proline + 0.000215957 Pyridoxal 5'-phosphate + 0.000215957 Riboflavin + 0.208977 L-Serine + 0.004201 Sulfate + 0.000215957 5,6,7,8-Tetrahydrofolate + 0.000215957 Thiamine diphosphate + 0.245675 L-Threonine + 0.0550478 L-Tryptophan + 0.133541 L-Tyrosine + 0.0968419 Undecaprenyl-diphospho-N-acetylmuramoyl-(N-acetylglucosamine)-L-ala-D-glu-meso-2,6-diaminopimeloyl-D-ala-D-ala + 0.139553 UTP + 0.409798 L-Valine + 0.000330231 Zinc => 52.2462 ADP + 52.2462 H+ + 52.242 Phosphate + 0.749462 Diphosphate